One subsystem of EMBL GEMs Herbaspirillum seropedicae Z67, a genome-scale metabolic model of Herbaspirillum seropedicae Z67: 11 reactions and 5 genes.
The model file names no subsystems; reactions are grouped by the subsystem or pathway that their identifiers have in BiGG, VMH, KEGG or MetaCyc, so a group may be only a fragment of its pathway.

1. Arginase, EC 3.5.3.1
   L-Arginine + H2O => Urea + L Ornithine  (cytosol)
   Genes: rocF

2. Ornithine carbamoyltransferase, EC 2.1.3.3
   Carbamoyl phosphate + L Ornithine <=> L-Citrulline + H+ + Phosphate  (cytosol)

3. D alanyl aminopeptidase, EC 3.4.13.22
   D-Alanyl-D-alanine + H2O => 2 D-Alanine  (extracellular space)
   Genes: ACP92_RS09175

4. Dihydroxy acid dehydratase  2 3 dihydroxy 3 methylpentanoate
   (R)-2,3-Dihydroxy-3-methylpentanoate => H2O + R 2 Oxo 3 methylpentanoate  (cytosol)
   Genes: ACP92_RS16675

5. Isoleucine dehydrogenase, EC 1.4.1.20, 1.4.1.9
   H2O + L-Isoleucine + NAD+ <=> H+ + NADH + Ammonium + R 2 Oxo 3 methylpentanoate  (cytosol)

6. Histidinol phosphate transaminase, EC 2.6.1.9
   L-Glutamate + 3-(Imidazol-4-yl)-2-oxopropyl phosphate => 2-Oxoglutarate + H+ + L-Histidinol phosphate  (cytosol)
   Genes: hisH

7. Imidazolonepropionase, EC 3.5.2, 3.5.2.7
   H2O + 4-Imidazolone-5-propanoate => N-Formimidoyl-L-glutamate  (cytosol)

8. Methylmalonate semialdehyde dehydrogenase  acylating
   CoA + NAD+ + S Methylmalonate semialdehyde => CO2 + NADH + Propanoyl-CoA  (cytosol)

9. 5 deoxyribos 5 ylhomocysteinase, EC 4.4.1.21
   H2O + S-Ribosyl-L-homocysteine => L-Homocysteine + D-Ribose  (cytosol)

10. L methionine R oxide reductase  trdrd
   Reduced thioredoxin + L methionine R oxide => H2O + L-Methionine + Oxidized thioredoxin  (cytosol)
   Genes: msrB

11. L methionine R oxide  H2O2
   Hydrogen peroxide + L-Methionine => H2O + L methionine R oxide  (cytosol)
   Genes: msrB

Genes: rocF, ACP92_RS09175, ACP92_RS16675, hisH, msrB

Subsystem: Amino acids and related molecules